AGORA2 Campylobacter upsaliensis RM3195: Purine synthesis
Organism: Campylobacter upsaliensis RM3195
11 reactions and 20 genes.

reaction | equation | compartment | EC | gene rule | PMID
ADSL1r: adenylsuccinate lyase | N6-(1,2-Dicarboxyethyl)-AMP ⇌ AMP + Fumarate | cytosol | 4.3.2.2 | (WP_004275692.1 or WP_039882604.1 or CUP_RS05045) or (CUP_RS05045 or WP_039882604.1 or WP_004275692.1) | -
ADSL2r: adenylosuccinate lyase | (S)-2-[5-Amino-1-(5-phospho-D-ribosyl)imidazole-4-carboxamido]succinate ⇌ 5-Amino-1-(5-Phospho-D-ribosyl)imidazole-4-carboxamide + Fumarate | cytosol | 4.3.2.2 | (WP_004275692.1 or WP_039882604.1 or CUP_RS05045) or (CUP_RS05045 or WP_039882604.1 or WP_004275692.1) | -
AICART: Phosphoribosylaminoimidazolecarboxamide Formyltransferase | 10-Formyltetrahydrofolate + 5-Amino-1-(5-Phospho-D-ribosyl)imidazole-4-carboxamide ⇌ 5-Formamido-1-(5-phospho-D-ribosyl)imidazole-4-carboxamide + 5,6,7,8-Tetrahydrofolate | cytosol | 2.1.2.3 | CUP_RS04205 and CUP_RS04205 | -
IMPC: IMP Cyclohydrolase | H2O + IMP ⇌ 5-Formamido-1-(5-phospho-D-ribosyl)imidazole-4-carboxamide | cytosol | 2.1.2.3, 3.5.4.10 | CUP_RS04205 and CUP_RS04205 | -
GLUPRT: Glutamine Phosphoribosyldiphosphate Amidotransferase | L-glutamine + H2O + 5-Phospho-alpha-D-ribose 1-diphosphate → L-glutamate + Diphosphate + 5-Phospho-beta-D-ribosylamine | cytosol | 2.4.2.14 | (WP_004275958.1 or CUP_RS04330 or CUP_RS06360 or WP_039882829.1) or CUP_RS04025 | -
PRAGS: phosphoribosylglycinamide synthetase | ATP + Glycine + 5-Phospho-beta-D-ribosylamine → ADP + N1-(5-Phospho-D-ribosyl)glycinamide + H+ + phosphate | cytosol | 6.3.4.13 | CUP_RS01580 or WP_004274989.1 | -
GARFTi: phosphoribosylglycinamide formyltransferase, irreversible | 10-Formyltetrahydrofolate + N1-(5-Phospho-D-ribosyl)glycinamide → N2-Formyl-N1-(5-phospho-D-ribosyl)glycinamide + H+ + 5,6,7,8-Tetrahydrofolate | cytosol | 2.1.2.2 | (WP_004275278.1 or CUP_RS03015) or (CUP_RS03015 or WP_004275278.1) | -
PRFGS: Phosphoribosylformylglycinamidine Synthase | ATP + N2-Formyl-N1-(5-phospho-D-ribosyl)glycinamide + L-glutamine + H2O → ADP + 2-(Formamido)-N1-(5-phospho-D-ribosyl)acetamidine + L-glutamate + H+ + phosphate | cytosol | 6.3.5.3 | CUP_RS07285 and CUP_RS07290 and CUP_RS02445 | -
PRAIS: phosphoribosylaminoimidazole synthase | ATP + 2-(Formamido)-N1-(5-phospho-D-ribosyl)acetamidine → ADP + 5-amino-1-(5-phospho-D-ribosyl)imidazole + 2 H+ + phosphate | cytosol | 6.3.3.1 | (WP_004275887.1 or CUP_RS06015) or (WP_004275887.1 or CUP_RS06015) | -
AIRC4: Phosphoribosylaminoimidazole carboxylase | 5-amino-1-(5-phospho-D-ribosyl)imidazole + ATP + Bicarbonate → 5-amino-1-(5-phospho-D-ribosyl)imidazole-4-carboxylate + ADP + H+ + phosphate | cytosol | 4.1.1.21 | unknown gene and CUP_RS03995 | -
PRASCSi: phosphoribosylaminoimidazolesuccinocarboxamide synthase | 5-amino-1-(5-phospho-D-ribosyl)imidazole-4-carboxylate + L-aspartate + ATP → (S)-2-[5-Amino-1-(5-phospho-D-ribosyl)imidazole-4-carboxamido]succinate + ADP + H+ + phosphate | cytosol | 6.3.2.6 | CUP_RS07295 or (WP_004275887.1 or CUP_RS06015) | -